Galactose metabolism in Chimaeribacter arupi

Class: Carbohydrate metabolism. Proteins placed by automatic annotation (unreviewed entries).

Member: galactokinase (EC 2.7.1.6). Genes: galK (CYR34_12480, A0A2N5EMD2)
  alpha-D-galactose + ATP = alpha-D-galactose 1-phosphate + ADP + H(+) [RHEA:13553]
Member: UDP-glucose--hexose-1-phosphate uridylyltransferase (EC 2.7.7.12). Genes: CYR34_12475 (A0A2N5EMC5)
  alpha-D-galactose 1-phosphate + UDP-alpha-D-glucose = alpha-D-glucose 1-phosphate + UDP-alpha-D-galactose [RHEA:13989]
Member: UDP-glucose 4-epimerase (EC 5.1.3.2). Genes: galE (CYR34_15990, A0A2N5EK30)
  UDP-alpha-D-glucose = UDP-alpha-D-galactose [RHEA:22168]
